AMP biosynthesis via salvage pathway in Cyphellophora attinorum

Class: Purine metabolism. Proteins placed by automatic annotation (unreviewed entries).

Sub-pathway: AMP from adenine
Step 1 of 1: adenine phosphoribosyltransferase (EC 2.4.2.7). Genes: AB675_2228 (A0A0N1HE87)
  AMP + diphosphate = 5-phospho-alpha-D-ribose 1-diphosphate + adenine [RHEA:16609]

Sub-pathway: AMP from adenosine
Step 1 of 1: adenosine kinase (EC 2.7.1.20). Genes: AB675_6085 (A0A0N1HP71)
  adenosine + ATP = AMP + ADP + H(+) [RHEA:20824]
